Organism: Actinomadura macrotermitis. Proteins placed by automatic annotation (unreviewed entries).

Sub-pathway: (S)-malate from fumarate
Step 1 of 1: fumarate hydratase (EC 4.2.1.2). Genes: fumC (ACRB68_19610, A0A7K0BRT4)
  (S)-malate = fumarate + H2O [RHEA:12460]

Sub-pathway: isocitrate from oxaloacetate
Step 1 of 2: citrate synthase (unknown stereospecificity) (EC 2.3.3.16); citrate (Si)-synthase (EC 2.3.3.1). Genes: gltA2 (ACRB68_00410, A0A7K0BLR9)
  oxaloacetate + acetyl-CoA + H2O = citrate + CoA + H(+) [RHEA:16845]
Step 2 of 2: aconitate hydratase (EC 4.2.1.3). Genes: acnA (ACRB68_60940, A0A7K0C4E8)
  citrate = D-threo-isocitrate [RHEA:10336]

Sub-pathway: succinyl-CoA from 2-oxoglutarate (dehydrogenase route)
Step 1 of 1: dihydrolipoyllysine-residue succinyltransferase (EC 2.3.1.61); oxoglutarate dehydrogenase (succinyl-transferring) (EC 1.2.4.2). Genes: kgd (ACRB68_14200, A0A7K0BQ96)
  N(6)-[(R)-dihydrolipoyl]-L-lysyl-[protein] + succinyl-CoA = N(6)-[(R)-S(8)-succinyldihydrolipoyl]-L-lysyl-[protein] + CoA [RHEA:15213]
  N(6)-[(R)-lipoyl]-L-lysyl-[protein] + 2-oxoglutarate + H(+) = N(6)-[(R)-S(8)-succinyldihydrolipoyl]-L-lysyl-[protein] + CO2 [RHEA:12188]

Sub-pathway: succinate from succinyl-CoA (ligase route)
Step 1 of 1: succinate--CoA ligase (ADP-forming) (EC 6.2.1.5); succinate--CoA ligase (GDP-forming) (EC 6.2.1.4). Genes: sucD (ACRB68_55230, A0A7K0C1S6), sucC (ACRB68_55240, A0A7K0C3P0)
  succinate + ATP + CoA = succinyl-CoA + ADP + phosphate [RHEA:17661]
  GTP + succinate + CoA = succinyl-CoA + GDP + phosphate [RHEA:22120]

Not placed at a step:
Other members. Genes: citA (ACRB68_23340, A0A7K0BSW5), citZ (ACRB68_58840, A0A7K0C3V8)

Pathway: tricarboxylic acid cycle (carbohydrate metabolism) in Actinomadura macrotermitis.
